Organism: Chenopodium quinoa
Source: MapMan bin assignment (PLAZA 5.0)

Genes assigned to this bin (2):
- LOC110731349 (UPF0051 protein ABCI8, chloroplastic-like)
- AUR62012688

MapMan bin: Coenzyme metabolism > iron-sulfur cluster assembly machinery > plastidial SUF system > assembly phase > SUF-BCD scaffold complex > component SUF-B
Identifier: 7.11.1.1.1.1
Parent bin: Coenzyme metabolism > iron-sulfur cluster assembly machinery > plastidial SUF system > assembly phase > SUF-BCD scaffold complex
